Phospholipid biosynthesis in Methylacidiphilum infernorum V4

Genome GCF_000019665.1 (Verrucomicrobiota); 4 of 8 orthologous groups present.

- PlsC, 1-acyl-sn-glycerol-3-phosphate acyltransferase (COG0204; EC 2.3.1.51): MINF_RS04700 (WP_012463385.1, 215 aa), MINF_RS06885 (WP_079200434.1, 233 aa)
  a 1-acyl-sn-glycero-3-phosphate + an acyl-CoA = a 1,2-diacyl-sn-glycero-3-phosphate + CoA
- Psd, Phosphatidylserine decarboxylase (COG0688; EC 4.1.1.65): MINF_RS00060 (WP_012462357.1, 215 aa)
  a 1,2-diacyl-sn-glycero-3-phospho-L-serine + H(+) = a 1,2-diacyl-sn-glycero-3-phosphoethanolamine + CO2
- PgsA, Phosphatidylglycerophosphate synthase (COG0558; EC 2.7.8.5): MINF_RS00790 (WP_012462519.1, 203 aa), MINF_RS09775 (WP_238523487.1, 194 aa)
  a CDP-1,2-diacyl-sn-glycerol + sn-glycerol 3-phosphate = a 1,2-diacyl-sn-glycero-3-phospho-(1'-sn-glycero-3'-phosphate) + CMP + H(+)
- PgpB, Membrane-associated phospholipid phosphatase (COG0671; EC 3.1.3.27): MINF_RS05380 (WP_148205152.1, 259 aa), MINF_RS06455 (WP_012463794.1, 223 aa)
  a 1,2-diacyl-sn-glycero-3-phospho-(1'-sn-glycero-3'-phosphate) + H2O = a 1,2-diacyl-sn-glycero-3-phospho-(1'-sn-glycerol) + phosphate
Not found in this genome: PlsB (COG2937), CdsA (COG0575), Cls (COG1502), PgpA (COG1267)
